Escherichia coli D72

Carbohydrate-active enzymes of this genome, by CAZy family (locus or protein name [GenBank protein]).
Taxonomy ID: 562
Lineage: cellular organisms; Bacteria; Pseudomonadati; Pseudomonadota; Gammaproteobacteria; Enterobacterales; Enterobacteriaceae; Escherichia
Glycoside Hydrolases (GH) in 47 proteins; GlycosylTransferases (GT) in 40 proteins; Carbohydrate Esterases (CE) in 7 proteins; Carbohydrate-Binding Modules (CBM) in 9 proteins

GH1 (4): ERL60_04910 (AscB) [QBJ99810.1]; ERL60_11155 [QBK00926.1]; ERL60_04110 [QBJ99666.1]; ERL60_22145 [QBK02875.1]
GH2 (3): ERL60_10640 [QBK00842.1]; ERL60_03285 (EbgA) [QBJ99516.1]; ERL60_16990 [QBK01972.1]
GH3 (2): ERL60_13100 (NagZ) [QBK01260.1]; ERL60_07945 (BglX) [QBK00368.1]
GH4 (2): ERL60_20025 [QBK02503.1]; ERL60_10040 [QBK00735.1]
GH8 (1): ERL60_00955 (BcsZ) [QBJ99078.1]
GH13 (4): ERL60_19375 (TreC) [QBK02389.1]; ERL60_00720 [QBJ99037.1]; ERL60_12130 [QBK01097.1]; ERL60_09075 [QBK00562.1]
GH23 (5): ERL60_22390 [QBK03099.1]; ERL60_03795 (MltC) [QBK02920.1]; ERL60_12775 (EmtA) [QBK01203.1]; ERL60_05795 (MltF) [QBJ99963.1]; ERL60_18715 [QBK02279.1]
GH23+CBM50+CBM50 (1): ERL60_17645 [QBK02085.1]
GH24 (3): ERL60_14500 [QBK03018.1]; ERL60_22805 [QBK03173.1]; ERL60_10890 [QBK00884.1]
GH25 (1): ERL60_08105 [QBK00396.1]
GH31 (2): ERL60_00255 (YicI) [QBJ98952.1]; ERL60_21295 [QBK02730.1]
GH37 (2): ERL60_12755 [QBK01200.1]; ERL60_01015 (TreF) [QBJ99090.1]
GH38 (1): ERL60_15210 (MngB) [QBK01654.1]
GH63 (1): ERL60_03265 [QBJ99512.1]
GH65 (1): ERL60_12095 [QBK01090.1]
GH73 (1): ERL60_13230 (FlgJ) [QBK01286.1]
GH77 (1): ERL60_01555 [QBJ99191.1]
GH102 (1): ERL60_04405 [QBJ99715.1]
GH103 (1): ERL60_04985 [QBJ99825.1]
GH186 (2): ERL60_13390 [QBK01318.1]; ERL60_11720 [QBK01024.1]
GHnc (4): ERL60_00725 [QBJ99038.1]; ERL60_23070 [QBK03220.1]; ERL60_23575 [QBK03314.1]; ERL60_13150 (YceG) [QBK01270.1]
GT2 (9): ERL60_08455 [QBK02956.1]; ERL60_08325 (WcaE) [QBK00438.1]; ERL60_13385 (MdoH) [QBK01317.1]; ERL60_00945 [QBJ99076.1]; ERL60_08305 (WcaA) [QBK00434.1]; ERL60_08445 [QBK00459.1]; ERL60_07335 [QBK00252.1]; ERL60_00455 [QBJ98989.1]; ERL60_00490 [QBJ98996.1]
GT4 (5): ERL60_08350 (WcaI) [QBK00442.1]; ERL60_08460 [QBK00461.1]; ERL60_08435 [QBK00457.1]; ERL60_00425 [QBJ98983.1]; ERL60_08380 (WcaL) [QBK00448.1]
GT5 (1): ERL60_01480 (GlgA) [QBJ99178.1]
GT8 (3): ERL60_00435 [QBJ98985.1]; ERL60_00450 [QBJ98988.1]; ERL60_00440 [QBJ98986.1]
GT9 (3): ERL60_00465 (RfaC) [QBJ98991.1]; ERL60_00420 (RfaQ) [QBJ98982.1]; ERL60_00470 (RfaF) [QBJ98992.1]
GT19 (1): ERL60_17795 [QBK02109.1]
GT20 (1): ERL60_09235 [QBK00588.1]
GT26 (1): ERL60_21780 [QBK02812.1]
GT28 (1): ERL60_18225 (MurG) [QBK02190.1]
GT30 (1): ERL60_00415 [QBJ98981.1]
GT35 (2): ERL60_01485 [QBJ99179.1]; ERL60_01550 [QBJ99190.1]
GT51 (4): ERL60_01655 [QBJ99211.1]; ERL60_05990 [QBK00002.1]; ERL60_17965 [QBK02142.1]; ERL60_02620 [QBJ99391.1]
GT56 (1): ERL60_21790 (RffT) [QBK02814.1]
GT83 (1): ERL60_07320 [QBK00249.1]
GT119 (2): ERL60_15725 (RodA) [QBK01737.1]; ERL60_18230 (FtsW) [QBK02191.1]
GT120 (1): ERL60_21785 [QBK02813.1]
GT121 (1): ERL60_00460 [QBJ98990.1]
GT122 (1): ERL60_08450 [QBK00460.1]
GTnc (1): ERL60_08315 (WcaC) [QBK00436.1]
CE4 (1): ERL60_05185 (PgaB) (fragment) [QBJ99858.1]
CE8 (1): ERL60_14995 [QBK01620.1]
CE9 (2): ERL60_15515 [QBK01707.1]; ERL60_02990 (NagA) [QBJ99459.1]
CE11 (1): ERL60_18195 [QBK02184.1]
CEnc (2): ERL60_10045 (ChbG) [QBK00736.1]; ERL60_19195 [QBK02363.1]
CBM5+CBM5+CBM5+CBM5+CBM5+GH18 (1): ERL60_01950 [QBJ99269.1]
CBM34+GH13 (1): ERL60_16735 [QBK01929.1]
CBM48+GH13 (2): ERL60_01470 (GlgX) [QBJ99176.1]; ERL60_01465 (GlgB) [QBJ99175.1]
CBM50 (4): ERL60_04195 [QBJ99680.1]; ERL60_04770 (NlpD) [QBJ99783.1]; ERL60_05170 (LysM) [QBJ99856.1]; ERL60_09405 (MepM) [QBK00618.1]